# IMUP
Organism: Homo sapiens
Evidence: text mining, prediction, high-throughput screens or automatic expansion of pathway diagrams; not curated as such by hand
Identifier: Q9GZP8
Protein name: Immortalization up-regulated protein

Text-mined or predicted regulation:
1. Transcription factors without a cited paper, each regulates transcription of IMUP: BATF, BCL11A, EBF1, EP300, IRF4, MEF2A, PAX5, SPI1, TCF12, ZEB1 [ENCODE-distal]; FOXA1, HNF4A, TFAP2C [PAZAR, DoRothEA confidence D]; NR3C1 [ENCODE-proximal]